Glycolysis / Gluconeogenesis - Limosilactobacillus pontis
KEGG pathway lpon00010
Organism: Limosilactobacillus pontis (Prokaryotes > Bacteria > Bacilli > Limosilactobacillus)
Genes are placed on KEGG's reference pathway by orthology. The organism may not use every step.
Class: Metabolism > Carbohydrate metabolism

Glycolysis is the process of converting glucose into pyruvate and generating small amounts of ATP (energy) and NADH (reducing power). It is a central pathway that produces important precursor metabolites: six-carbon compounds of glucose-6P and fructose-6P and three-carbon compounds of glycerone-P, glyceraldehyde-3P, glycerate-3P, phosphoenolpyruvate, and pyruvate. Acetyl-CoA, another important precursor metabolite, is produced by oxidative decarboxylation of pyruvate. When the enzyme genes of this pathway are examined in completely sequenced genomes, the reaction steps of three-carbon compounds from glycerone-P to pyruvate form a conserved core module, which is found in almost all organisms and which sometimes contains operon structures in bacterial genomes. Gluconeogenesis is a synthesis pathway of glucose from noncarbohydrate precursors. It is essentially a reversal of glycolysis with minor variations of alternative paths.

Glycolysis, core module involving three-carbon compounds (module M00002, complete in this genome):
1) Glycerone phosphate <=> D-Glyceraldehyde 3-phosphate. D-Glyceraldehyde 3-phosphate <=> Glycerone phosphate (R01015, EC 5.3.1.1). Catalysed by triosephosphate isomerase (TIM): LP475_02140, LP475_04545, LP475_07215.
2) D-Glyceraldehyde 3-phosphate <=> 3-Phospho-D-glyceroyl phosphate. D-Glyceraldehyde 3-phosphate + Orthophosphate + NAD+ <=> 3-Phospho-D-glyceroyl phosphate + NADH + H+ (R01061, EC 1.2.1.12). Catalysed by glyceraldehyde 3-phosphate dehydrogenase (phosphorylating): gap (LP475_02130).
3) 3-Phospho-D-glyceroyl phosphate <=> 3-Phospho-D-glycerate. ATP + 3-Phospho-D-glycerate <=> ADP + 3-Phospho-D-glyceroyl phosphate (R01512, EC 2.7.2.3). Catalysed by phosphoglycerate kinase: pgk (LP475_02135).
4) 3-Phospho-D-glycerate <=> 2-Phospho-D-glycerate. 2-Phospho-D-glycerate <=> 3-Phospho-D-glycerate (R01518, EC 5.4.2.11). Catalysed by 2,3-bisphosphoglycerate-dependent phosphoglycerate mutase: LP475_01640, LP475_00670.
5) 2-Phospho-D-glycerate <=> Phosphoenolpyruvate. 2-Phospho-D-glycerate <=> Phosphoenolpyruvate + H2O (R00658, EC 4.2.1.11). Catalysed by enolase 1/2/3: LP475_02145.
6) Phosphoenolpyruvate => Pyruvate. ATP + Pyruvate <=> ADP + Phosphoenolpyruvate (R00200, EC 2.7.1.40). Catalysed by pyruvate kinase: pyk (LP475_03795).

Pyruvate oxidation, pyruvate => acetyl-CoA (module M00307, complete in this genome):
1) Pyruvate + Thiamin diphosphate => 2-(alpha-Hydroxyethyl)thiamine diphosphate. Pyruvate + Thiamin diphosphate <=> 2-(alpha-Hydroxyethyl)thiamine diphosphate + CO2 (R00014, EC 1.2.4.1). Catalysed by pyruvate dehydrogenase E1 component subunit alpha: pdhA (LP475_03305); pyruvate dehydrogenase E1 component subunit beta: LP475_03310.
2) 2-(alpha-Hydroxyethyl)thiamine diphosphate + Enzyme N6-(lipoyl)lysine <=> [Dihydrolipoyllysine-residue acetyltransferase] S-acetyldihydrolipoyllysine + Thiamin diphosphate (R03270, EC 1.2.4.1). Catalysed by pyruvate dehydrogenase E1 component subunit alpha: pdhA; pyruvate dehydrogenase E1 component subunit beta: LP475_03310.
3) [Dihydrolipoyllysine-residue acetyltransferase] S-acetyldihydrolipoyllysine <=> Acetyl-CoA + Enzyme N6-(dihydrolipoyl)lysine. Acetyl-CoA + Enzyme N6-(dihydrolipoyl)lysine <=> CoA + [Dihydrolipoyllysine-residue acetyltransferase] S-acetyldihydrolipoyllysine (R02569, EC 2.3.1.12). Catalysed by pyruvate dehydrogenase E2 component (dihydrolipoyllysine-residue acetyltransferase): LP475_03315.
  Alternative to steps 1-3: Pyruvate => Acetyl-CoA. Pyruvate + CoA + NAD+ <=> Acetyl-CoA + CO2 + NADH + H+ (R00209, EC 1.2.1.104). Catalysed by pyruvate dehydrogenase E1 component subunit alpha: pdhA; pyruvate dehydrogenase E1 component subunit beta: LP475_03310; dihydrolipoyl dehydrogenase: lpdA (LP475_03320); pyruvate dehydrogenase E2 component (dihydrolipoyllysine-residue acetyltransferase): LP475_03315.
4) Enzyme N6-(dihydrolipoyl)lysine <=> Enzyme N6-(lipoyl)lysine. Enzyme N6-(dihydrolipoyl)lysine + NAD+ <=> Enzyme N6-(lipoyl)lysine + NADH + H+ (R07618, EC 1.8.1.4). Catalysed by dihydrolipoyl dehydrogenase: lpdA.

Glycolysis (Embden-Meyerhof pathway), glucose => pyruvate (module M00001, partly present):
1) alpha-D-Glucose => alpha-D-Glucose 6-phosphate. ATP + alpha-D-Glucose <=> ADP + alpha-D-Glucose 6-phosphate (R01786, EC 2.7.1.2). Catalysed by glucokinase: LP475_05630.
2) alpha-D-Glucose 6-phosphate <=> D-Fructose 6-phosphate (R13199, EC 5.3.1.9). Catalysed by glucose-6-phosphate isomerase: LP475_02340, LP475_07570.
3) D-Fructose 6-phosphate => D-Fructose 1,6-bisphosphate. Reaction R00756 or R05805. No gene is listed for this step.
4) D-Fructose 1,6-bisphosphate <=> Glycerone phosphate + D-Glyceraldehyde 3-phosphate. Reaction R01068. No gene is listed for this step.
5) Glycerone phosphate <=> D-Glyceraldehyde 3-phosphate. Reaction R01015 (LP475_02140, LP475_04545, LP475_07215), as in step 1 of module M00002.
6) D-Glyceraldehyde 3-phosphate <=> 3-Phospho-D-glyceroyl phosphate. Reaction R01061 (gap), as in step 2 of module M00002.
7) 3-Phospho-D-glyceroyl phosphate <=> 3-Phospho-D-glycerate. Reaction R01512 (pgk), as in step 3 of module M00002.
8) 3-Phospho-D-glycerate <=> 2-Phospho-D-glycerate. Reaction R01518 (LP475_01640, LP475_00670), as in step 4 of module M00002.
9) 2-Phospho-D-glycerate <=> Phosphoenolpyruvate. Reaction R00658 (LP475_02145), as in step 5 of module M00002.
10) Phosphoenolpyruvate => Pyruvate. Reaction R00200 (pyk), as in step 6 of module M00002.

Further reactions:
  alpha-D-Glucose <=> beta-D-Glucose (R01602, EC 5.1.3.3). Catalysed by aldose 1-epimerase: LP475_07060, LP475_07295.
  beta-D-Glucose => beta-D-Glucose 6-phosphate. ATP + beta-D-Glucose <=> ADP + beta-D-Glucose 6-phosphate (R01600, EC 2.7.1.2). Catalysed by glucokinase: LP475_05630.
  alpha-D-Glucose 6-phosphate <=> beta-D-Glucose 6-phosphate (R02739, EC 5.3.1.9). Catalysed by glucose-6-phosphate isomerase: LP475_02340, LP475_07570.
  alpha-D-Glucose 6-phosphate <=> beta-D-Fructose 6-phosphate (R02740, EC 5.3.1.9). Catalysed by glucose-6-phosphate isomerase: LP475_02340, LP475_07570.
  Pyruvate <=> Phosphoenolpyruvate. ATP + Pyruvate + H2O <=> AMP + Phosphoenolpyruvate + Orthophosphate (R00199, EC 2.7.9.2). Catalysed by pyruvate, water dikinase: ppsA (LP475_08095).
  (S)-Lactate <=> Pyruvate. (S)-Lactate + NAD+ <=> Pyruvate + NADH + H+ (R00703, EC 1.1.1.27). Catalysed by L-lactate dehydrogenase: LP475_03645, LP475_04190, LP475_04910, LP475_05925, LP475_06435, LP475_01050.
  Ethanol <=> Acetaldehyde. Ethanol + NAD+ <=> Acetaldehyde + NADH + H+ (R00754, EC 1.1.1.1). Catalysed by acetaldehyde dehydrogenase / alcohol dehydrogenase: adhE (LP475_01785); alcohol dehydrogenase, propanol-preferring: adhP (LP475_01750), adhP (LP475_06785), LP475_07045.
  D-Glucose 1-phosphate <=> alpha-D-Glucose 6-phosphate (R00959, EC 5.4.2.2). Catalysed by phosphoglucomutase: LP475_02065.

Modules complete in this genome:
  Glycolysis, core module involving three-carbon compounds (M00002)
  Pyruvate oxidation, pyruvate => acetyl-CoA (M00307)
